Organism: Jeotgalibacillus proteolyticus. Proteins placed by automatic annotation (unreviewed entries).

Member: cytochrome-c oxidase (EC 7.1.1.9). Genes: ctaD (C4B60_01995, A0A2S5GH35)
  4 Fe(II)-[cytochrome c] + O2 + 8 H(+)(in) = 4 Fe(III)-[cytochrome c] + 2 H2O + 4 H(+)(out) [RHEA:11436]

Pathway: oxidative phosphorylation (energy metabolism) in Jeotgalibacillus proteolyticus.
